Organism: Trifolium pratense
Source: MapMan bin assignment (PLAZA 5.0)

Genes assigned to this bin (2):
- TPR.G21381
- TPR.G23479

MapMan bin: Lipid metabolism > sphingolipid biosynthesis > ceramide glucosyltransferase (GCS)
Identifier: 5.4.12
Parent bin: Lipid metabolism > sphingolipid biosynthesis
